Cell wall organisation > pectin > rhamnogalacturonan I > modification and degradation
Zea mays, MapMan bin assignment (PLAZA 5.0)

Identifier: 21.3.2.2
Parent bin: Cell wall organisation > pectin > rhamnogalacturonan I
Child terms with annotated genes: Cell wall organisation > pectin > rhamnogalacturonan I > modification and degradation > rhamnogalacturonan-I galactose oxidase (RUBY) (1); Cell wall organisation > pectin > rhamnogalacturonan I > modification and degradation > rhamnogalacturonan-I O-acetyltransferase (TBL) (2); Cell wall organisation > pectin > rhamnogalacturonan I > modification and degradation > beta-galactosidase (BGAL) (14); Cell wall organisation > pectin > rhamnogalacturonan I > modification and degradation > alpha-L-arabinofuranosidase activities (15); Cell wall organisation > pectin > rhamnogalacturonan I > modification and degradation > glycosyltransferase (MUCI70) (3)

Cell wall organisation > pectin > rhamnogalacturonan I > modification and degradation > rhamnogalacturonan-I galactose oxidase (RUBY) (1):
LOC100283569

Cell wall organisation > pectin > rhamnogalacturonan I > modification and degradation > rhamnogalacturonan-I O-acetyltransferase (TBL) (2):
- LOC100383586 (putative DUF231 domain containing family protein)
- LOC103651681 (protein trichome birefringence-like 11)

Cell wall organisation > pectin > rhamnogalacturonan I > modification and degradation > beta-galactosidase (BGAL) (14):
LOC100194296 LOC103635629 LOC100279948 Zm00001eb294210 LOC100383352 Zm00001eb294220 LOC100272556 LOC100382452 LOC100384558 LOC100382034 LOC103639582 LOC100274607 LOC100191631 LOC103654804

Cell wall organisation > pectin > rhamnogalacturonan I > modification and degradation > alpha-L-arabinofuranosidase activities (15):
LOC100282597 Zm00001eb088900 LOC100191418 LOC100280070 LOC103652835 LOC103646920 LOC103634588 LOC100502339 LOC100279996 LOC100279508 LOC103654454 LOC100193890 LOC100193089 LOC100381616 LOC103638806

Cell wall organisation > pectin > rhamnogalacturonan I > modification and degradation > glycosyltransferase (MUCI70) (3):
LOC100382081 LOC103635853 LOC103635877
